# Protein translocation > chloroplast > inner envelope Sec2 post-import insertion system > component SecA2

Organism: Zoysia japonica ssp. nagirizaki
Source: MapMan bin assignment (PLAZA 5.0)

Genes assigned to this bin (1):
- Zjn_sc00031.1.g02980.1.sm.mkhc

Identifier: 23.1.4.1
Parent bin: Protein translocation > chloroplast > inner envelope Sec2 post-import insertion system
